EMBL GEMs Lactobacillus diolivorans DSM 14421: Transport, Outer Membrane
Organism: Lactobacillus diolivorans DSM 14421
6 reactions and 1 gene.
The model file names no subsystems; reactions are grouped by the subsystem or pathway that their identifiers have in BiGG, VMH, KEGG or MetaCyc, so a group may be only a fragment of its pathway.

reaction | equation | compartment | EC | gene rule | PMID
13PPDtex: 1,3-propanediol transporter via diffusion (extracellular to periplasm) | 1,3-Propanediol [extracellular space] ⇌ 1,3-Propanediol [periplasm] | several | - | - | -
2DHGLCNtex: Ketogluconate transport via diffusion  extracellular to periplasm | 2-Dehydro-D-gluconate [extracellular space] ⇌ 2-Dehydro-D-gluconate [periplasm] | several | - | - | -
3OXOADPt_ex: 3OXOADPt LPAREN ex RPAREN | 3-Oxoadipate [extracellular space] ⇌ 3-Oxoadipate [periplasm] | several | - | - | -
4HBALDtex: 4-hydroxybenzaldehyde transport via diffusion (extracellular to periplasm) | 4-Hydroxybenzaldehyde [extracellular space] ⇌ 4-Hydroxybenzaldehyde [periplasm] | several | - | - | -
BZALCtex: Benzyl alcohol transport via diffusion (extraorganism to periplasm) | Benzyl alcohol [periplasm] ⇌ Benzyl alcohol [extracellular space] | several | - | - | -
HPAtex: 4-hydroxyphenylacetate transport via diffusion (extracellular to periplasm) | 4-Hydroxyphenylacetate [extracellular space] ⇌ 4-Hydroxyphenylacetate [periplasm] | several | - | WP_057866181.1 | -